Organism: Chenopodium quinoa
Source: MapMan bin assignment (MapMan store resource 546)

Genes assigned to this bin (3):
- aur62015277-ra
- aur62040909-ra
- aur62032725-ra

MapMan bin: External stimuli response > symbiont > common symbiotic signalling pathway (CSSP) > transcription factor (ERN1)
Identifier: 26.10.1.7
Parent bin: External stimuli response > symbiont > common symbiotic signalling pathway (CSSP)
